Fatty acid biosynthesis in Arthrobacter cheniae

Class: Lipid metabolism. Proteins placed by automatic annotation (unreviewed entries).

Member: beta-ketoacyl-[acyl-carrier-protein] synthase III (EC 2.3.1.180). Genes: fabH (D6T63_04410, A0A3A5MAH3)
  malonyl-[ACP] + acetyl-CoA + H(+) = 3-oxobutanoyl-[ACP] + CO2 + CoA [RHEA:12080]
Member: beta-ketoacyl-[acyl-carrier-protein] synthase I (EC 2.3.1.41); beta-ketoacyl-[acyl-carrier-protein] synthase II (EC 2.3.1.179). Genes: fabF (D6T63_04420, A0A3A5M8Y1)
  a fatty acyl-[ACP] + malonyl-[ACP] + H(+) = a 3-oxoacyl-[ACP] + holo-[ACP] + CO2 [RHEA:22836]
  (9Z)-hexadecenoyl-[ACP] + malonyl-[ACP] + H(+) = 3-oxo-(11Z)-octadecenoyl-[ACP] + holo-[ACP] + CO2 [RHEA:55040]
Other members. Genes: acpP (D6T63_04415, A0A3A5M4I9), D6T63_14035 (A0A3A5M4Y3)
